MapMan bin: Nutrient uptake > metal homeostasis > copper > uptake transport > copper transporter (COPT)
Species: Panicum hallii
Database: MapMan bin assignment (PLAZA 5.0)
Identifier: 25.4.3.2.1
Parent bin: Nutrient uptake > metal homeostasis > copper > uptake transport

Genes assigned to this bin (4):
- Pahal.7G142200
- Pahal.2G278800
- Pahal.6G085200
- Pahal.5G143300
